Organism: Leuconostoc fallax. Proteins placed by automatic annotation (unreviewed entries).

Member: glucosamine-1-phosphate N-acetyltransferase (EC 2.3.1.157); UDP-N-acetylglucosamine diphosphorylase (EC 2.7.7.23). Genes: glmU (C5L23_001556, A0A4R5N7H4)
  alpha-D-glucosamine 1-phosphate + acetyl-CoA = N-acetyl-alpha-D-glucosamine 1-phosphate + CoA + H(+) [RHEA:13725]
  N-acetyl-alpha-D-glucosamine 1-phosphate + UTP + H(+) = UDP-N-acetyl-alpha-D-glucosamine + diphosphate [RHEA:13509]

Pathway: LPS lipid A biosynthesis (bacterial outer membrane biogenesis) in Leuconostoc fallax.
